Leading strand synthesis

Organism: Jatropha curcas
Source: Plant Reactome R-JCU-9675815

Inferred computationally, by protein orthology, from the curated rice pathway; names of forms and residue numbers follow that pathway's proteins.

Parent pathway: DNA strand Elongation

Steps in order:

(1) Binding of RFC
Inputs: RNA primer:origin duplex:DNA primer + RFC heteropentamer
Outputs: RFC heteropentamer:RNA primer:DNA primer:origin duplex
Location: nucleoplasm
Where:
  RNA primer:origin duplex:DNA primer = complex of DNA primer, RNA primer:origin duplex:DNA polymerase alpha:primase complex
  RNA primer:origin duplex:DNA polymerase alpha:primase complex = complex of RNA primer, origin of replication, DNA polymerase alpha:primase
  DNA polymerase alpha:primase = complex of Ghost homologue of POLA1, Ghost homologue of POLA2, Ghost homologue of POLA3, JcPR04F24VT.10
  RFC heteropentamer = complex of JcCA0153321.10, JcCB0064191.10, Homologues of RFC3, Homologues of RFC4, JcCD0053272.10
  Homologues of RFC3 = any of JcCB0288671.10, JcCB0433251.20, JcCB0429441.10
  Homologues of RFC4 = any of JcCB0083591.10, JcCA0275141.10
  RFC heteropentamer:RNA primer:DNA primer:origin duplex = complex of RFC heteropentamer, RNA primer:origin duplex:DNA primer
Follows, from another pathway: Synthesis of 20 nucelotide primer at origin (in DNA replication Initiation)
Leads to: step 2

(2) Formation of sliding clamp
Inputs: RFC heteropentamer:RNA primer:DNA primer:origin duplex + PCNA homotrimer + ATP
Outputs: ADP + RFC heteropentamer:RNA primer:DNA primer:origin duplex:PCNA homotrimer
Location: nucleoplasm
Where:
  PCNA homotrimer = complex of 3 Homologues of PCNA
  Homologues of PCNA = any of JcCD0101804.10, JcCB0750271.10
  RFC heteropentamer:RNA primer:DNA primer:origin duplex:PCNA homotrimer = complex of RFC heteropentamer, RNA primer:origin duplex:DNA primer, PCNA homotrimer
Leads to: step 3

(3) Dissociation of RFC after sliding clamp formation
Inputs: RFC heteropentamer:RNA primer:DNA primer:origin duplex:PCNA homotrimer
Outputs: RFC heteropentamer + RNA primer:DNA primer:origin duplex:PCNA homotrimer
Location: nucleoplasm
Where:
  RNA primer:DNA primer:origin duplex:PCNA homotrimer = complex of RNA primer:origin duplex:DNA primer, PCNA homotrimer
Leads to: step 4

(4) Formation of Processive complex
Inputs: RNA primer:DNA primer:origin duplex:PCNA homotrimer + DNA polymerase delta tetramer
Outputs: Processive complex
Location: nucleoplasm
Where:
  DNA polymerase delta tetramer = complex of Homologues of POLD1, Homologues of POLD2, Ghost homologue of POLD3, Ghost homologue of POLD4
  Homologues of POLD1 = any of JcCA0012121.10, JcCB0375141.10, JcCB0025751.10
  Homologues of POLD2 = any of JcCA0138521.10, JcCA0229911.10
  Processive complex = complex of DNA polymerase delta tetramer, RNA primer:DNA primer:origin duplex:PCNA homotrimer
Leads on, in another pathway, to: Formation of Okazaki fragments (in Lagging strand synthesis)

Participating genes (16): JcCA0012121.10, JcCA0138521.10, JcCA0153321.10, JcCA0229911.10, JcCA0275141.10, JcCB0025751.10, JcCB0064191.10, JcCB0083591.10, JcCB0288671.10, JcCB0375141.10, JcCB0429441.10, JcCB0433251.20, JcCB0750271.10, JcCD0053272.10, JcCD0101804.10, JcPR04F24VT.10